# Cellular respiration > oxidative phosphorylation > cytochrome c reductase complex > peptidase component MPP heterodimer

Organism: Ceratophyllum demersum
Source: MapMan bin assignment (PLAZA 5.0)

Cellular respiration > oxidative phosphorylation > cytochrome c reductase complex > peptidase component MPP heterodimer > subunit alpha (5):
- CDE05G0193
- CDE05G2505
- CDE06G0427
- CDE06G1706
- CDE06G1935

Cellular respiration > oxidative phosphorylation > cytochrome c reductase complex > peptidase component MPP heterodimer > subunit beta (4):
CDE04G1519, CDE05G2680, CDE06G0384, CDE02G3191

Identifier: 2.4.3.3
Parent bin: Cellular respiration > oxidative phosphorylation > cytochrome c reductase complex
Child terms with annotated genes: Cellular respiration > oxidative phosphorylation > cytochrome c reductase complex > peptidase component MPP heterodimer > subunit alpha (5); Cellular respiration > oxidative phosphorylation > cytochrome c reductase complex > peptidase component MPP heterodimer > subunit beta (4)
